Organism: Panicum hallii var. hallii ("HAL2")

Inferred computationally, by protein orthology, from the curated rice pathway; names of forms and residue numbers follow that pathway's proteins.

Steps:

(1) Lipid-A-disaccharide synthase
Reaction: 2,3-bis(3-hydroxymyristoyl)-beta-D-glucosaminyl 1-phosphate + UDP-2,3-bis(3-hydroxymyristoyl)glucosamine => lipid A disaccharide + UDP
Compartment: cytosol
Catalysed by: GQ55_5G156800, lipid-A-disaccharide synthase activity (EC 2.4.1.182)
Where:
  2,3-bis(3-hydroxymyristoyl)-beta-D-glucosaminyl 1-phosphate = lipid X
  UDP-2,3-bis(3-hydroxymyristoyl)glucosamine = UDP-2,3-bis(3-hydroxytetradecanoyl)-D-glucosamine
  lipid A disaccharide = 2,3,2',3'-tetrakis(3-hydroxytetradecanoyl)-alpha-D-glucosaminyl-1,6-beta-D-glucosamine 1-phosphate

Members (1): GQ55_5G156800

These steps make up the pathway: Lipid-A-precursor biosynthesis
Plant Reactome R-PHH-1119323

Part of: Fatty acid and lipid metabolism